Glycerol degradation via glycerol kinase pathway in Lutimaribacter pacificus

Class: Polyol metabolism. Proteins placed by automatic annotation (unreviewed entries).

Sub-pathway: sn-glycerol 3-phosphate from glycerol
Step 1 of 1: glycerol kinase (EC 2.7.1.30). Genes: glpK (SAMN05444142_106150, A0A1H0EA31)
  glycerol + ATP = sn-glycerol 3-phosphate + ADP + H(+) [RHEA:21644]
